Organism: Homo sapiens

Predicted complexes listed under this subunit:
[this subunit], CACNB1, CACNB2 [hu.MAP2]
CACNB4, [this subunit], CACNB2, CBARP [hu.MAP3]
CACNB4, ZFY, [this subunit], CACNB1, CACNB2 [hu.MAP3]
CACNB4, [this subunit], CACNB1, CACNB2, CBARP [hu.MAP2]
[this subunit], CACNB1, CACNB2, CBARP, RBMXL3 [hu.MAP3]
CACNB4, ZFY, [this subunit], CACNB1, CACNB2, RBMXL3 [hu.MAP3]
CACNB4, [this subunit], CACNB1, CACNB2, CBARP, RBMXL3 [hu.MAP3]
CACNB4, BIN1, [this subunit], CACNB1, CACNB2, CBARP, RBMXL3 [hu.MAP3]

Subunit: CACNB3